Ligand: B4G1R7
Organism: Zea mays

Receptors in cell-cell communication lists:
1. A0A1D6LUK6: listed by PlantPhoneDB; from orthologs
2. C0P7W0: listed by PlantPhoneDB; from orthologs
3. LOC100279811: listed by PlantPhoneDB; from orthologs
4. LOC103652578: listed by PlantPhoneDB; from orthologs